One subsystem of EMBL GEMs Butyrivibrio hungatei NK4A153, a genome-scale metabolic model of Butyrivibrio hungatei NK4A153: 6 reactions and 6 genes.
The model file names no subsystems; reactions are grouped by the subsystem or pathway that their identifiers have in BiGG, VMH, KEGG or MetaCyc, so a group may be only a fragment of its pathway.

- L-Aspartate 4-semialdehyde + H+ + NADPH + Putrescine -> H2O + NADP+ + Carboxyspermidine in the cytosol. Carboxyspermidine dehydrogenase (EC 1.5.1.43), encoded by WP_026654478.1.
- H+ + Carboxyspermidine -> CO2 + Spermidine in the cytosol. Carboxynorspermidine decarboxylase (EC 4.1.1.96), encoded by WP_027209243.1.
- ATP + CoA + 4-Hydroxyphenylacetate -> AMP + Diphosphate + 4 Hydroxyphenylacetyl CoA C29H42N7O18P3S in the cytosol. Phenylacetate-CoA ligase (hydroxyphenylacetate) (EC 6.2.1.-), encoded by WP_026654908.1.
- ATP + CoA + Indole 3 acetate -> AMP + Diphosphate + S-2-(indol-3-yl)acetyl-CoA in the cytosol. Phenylacetate-CoA ligase (indoleacetate), encoded by WP_026654908.1.
- Glyceraldehyde 3-phosphate + L-Glutamine + Alpha-D-Ribose 5-phosphate -> L-Glutamate + H+ + 3 H2O + Phosphate + Pyridoxal 5'-phosphate in the cytosol. Pyridoxal-5-phosphate synthase, encoded by WP_026514803.1 and WP_026654569.1.
- N2-Acetyl-L-ornithine + L-Glutamate <-> N-Acetyl-L-glutamate + Ornithine in the cytosol. Ornithine transacetylase (EC 2.3.1.35), encoded by WP_026654353.1.

Subsystem: Amino Acid Metabolism